UDP-N-acetyl-alpha-D-glucosamine biosynthesis in Pyrolobus fumarii 1A

Class: Nucleotide-sugar biosynthesis. Proteins placed by automatic annotation (unreviewed entries).

Sub-pathway: UDP-N-acetyl-alpha-D-glucosamine from N-acetyl-alpha-D-glucosamine 1-phosphate
Step 1 of 1: UDP-N-acetylglucosamine diphosphorylase (EC 2.7.7.23); glucosamine-1-phosphate N-acetyltransferase (EC 2.3.1.157). Genes: Pyrfu_1473 (G0EHA7)
  N-acetyl-alpha-D-glucosamine 1-phosphate + UTP + H(+) = UDP-N-acetyl-alpha-D-glucosamine + diphosphate [RHEA:13509]
  alpha-D-glucosamine 1-phosphate + acetyl-CoA = N-acetyl-alpha-D-glucosamine 1-phosphate + CoA + H(+) [RHEA:13725]
